Organism: Zea mays
Source: MapMan bin assignment (PLAZA 5.0)

Genes assigned to this bin (16):
LOC103645826, LOC103631895, LOC103645824, Zm00001eb028590, LOC100278076, Zm00001eb067880, LOC100276523, LOC103631894, Zm00001eb067860, Zm00001eb277840, LOC103651416, LOC100276192, LOC103650536, LOC103645823, Zm00001eb338360, LOC100276059

MapMan bin: Multi-process regulation > UPR (Unfolded Protein Response) signalling > IRE1-bZIP60 pathway > regulatory mediator (SVB)
Identifier: 27.11.1.3
Parent bin: Multi-process regulation > UPR (Unfolded Protein Response) signalling > IRE1-bZIP60 pathway
